Alpha-ribazole biosynthesis in Deinococcus soli (ex Cha et al. 2016)

Class: Nucleoside biosynthesis. Proteins placed by automatic annotation (unreviewed entries).

Sub-pathway: alpha-ribazole from 5,6-dimethylbenzimidazole
Step 1 of 2: nicotinate-nucleotide--dimethylbenzimidazole phosphoribosyltransferase (EC 2.4.2.21). Genes: cobT (J2Y00_003419, A0A0F7JN58)
  5,6-dimethylbenzimidazole + nicotinate beta-D-ribonucleotide = alpha-ribazole 5'-phosphate + nicotinate + H(+) [RHEA:11196]
